# External stimuli response > light > red/far red light > PHY-A translocation regulator (FHY1/FHL)

Organism: Panicum hallii
Source: MapMan bin assignment (PLAZA 5.0)

Genes assigned to this bin (1):
- Pahal.9G515700

Identifier: 26.1.1.2
Parent bin: External stimuli response > light > red/far red light
